Organism: Gracilinema caldarium DSM 7334, genome GCF_000219725.1 (Spirochaetota); 11 of 12 orthologous groups of one pathway present.

- ArgA, N-acetylglutamate synthase (COG1246; EC 2.3.1.1): SPICA_RS10025 (WP_013969392.1, 440 aa)
- ArgJ, Glutamate N-acetyltransferase (ornithine transacetylase) (COG1364; EC 2.3.1.1;EC 2.3.1.35): SPICA_RS04490 (WP_013968349.1, 408 aa)
- ArgB, N-acetylglutamate kinase (COG0548; EC 2.7.2.8): SPICA_RS04495 (WP_013968350.1, 300 aa), SPICA_RS10025 (WP_013969392.1, 440 aa)
- ArgC, N-acetyl-gamma-glutamylphosphate reductase (COG0002; EC 1.2.1.38): SPICA_RS14235 (WP_013970185.1, 315 aa)
- ArgD, Acetylornithine aminotransferase (COG4992; EC 2.6.1.11;EC 2.6.1.17): SPICA_RS04500 (WP_013968351.1, 392 aa)
- ArgE, Acetylornithine deacetylase (COG0624; EC 3.5.1.16): SPICA_RS03790 (WP_013968217.1, 408 aa), SPICA_RS04435 (WP_013968338.1, 398 aa), SPICA_RS09500 (WP_041396200.1, 267 aa)
- CarA, Carbamoylphosphate synthase small subunit (COG0505; EC 6.3.5.5): SPICA_RS04450 (WP_013968341.1, 381 aa)
- CarB, Carbamoylphosphate synthase large subunit (COG0458; EC 6.3.5.5): SPICA_RS04445 (WP_013968340.1, 1117 aa)
- ArgF, Ornithine carbamoyltransferase (COG0078; EC 2.1.3.3): SPICA_RS05590 (WP_013968560.1, 313 aa)
- ArgG, Argininosuccinate synthase (COG0137; EC 6.3.4.5): SPICA_RS04505 (WP_013968352.1, 419 aa)
- ArgH, Argininosuccinate lyase (COG0165; EC 4.3.2.1): SPICA_RS04510 (WP_013968353.1, 460 aa)
Not found in this genome: ArgD (COG0160)

Pathway or system: Arginine biosynthesis.
